L-valine biosynthesis in Aureibacillus halotolerans

Class: Amino-acid biosynthesis. Proteins placed by automatic annotation (unreviewed entries).

Sub-pathway: L-valine from pyruvate
Step 1 of 4: acetolactate synthase (EC 2.2.1.6). Genes: EV213_1116 (A0A4R6TVT5), EV213_1117 (A0A4R6U0M6)
  2 pyruvate + H(+) = (2S)-2-acetolactate + CO2 [RHEA:25249]
Step 2 of 4: ketol-acid reductoisomerase (NADP(+)) (EC 1.1.1.86); ketol-acid reductoisomerase [NAD(P)(+)] (EC 1.1.1.383). Genes: ilvC (EV213_1118, A0A4R6TVT6)
  (2R)-2,3-dihydroxy-3-methylbutanoate + NADP(+) = (2S)-2-acetolactate + NADPH + H(+) [RHEA:22068]
  (2R,3R)-2,3-dihydroxy-3-methylpentanoate + NADP(+) = (S)-2-ethyl-2-hydroxy-3-oxobutanoate + NADPH + H(+) [RHEA:13493]
Step 3 of 4: dihydroxy-acid dehydratase (EC 4.2.1.9). Genes: ilvD (EV213_10340, A0A4R6U921)
  (2R)-2,3-dihydroxy-3-methylbutanoate = 3-methyl-2-oxobutanoate + H2O [RHEA:24809]
  (2R,3R)-2,3-dihydroxy-3-methylpentanoate = (S)-3-methyl-2-oxopentanoate + H2O [RHEA:27694]
Step 4 of 4: branched-chain-amino-acid transaminase (EC 2.6.1.42). Genes: ilvE (EV213_1114, A0A4V6PWF7)
  L-isoleucine + 2-oxoglutarate = (S)-3-methyl-2-oxopentanoate + L-glutamate [RHEA:24801]
  L-valine + 2-oxoglutarate = 3-methyl-2-oxobutanoate + L-glutamate [RHEA:24813]
  L-leucine + 2-oxoglutarate = 4-methyl-2-oxopentanoate + L-glutamate [RHEA:18321]
